Murein Biosynthesis in Gluconobacter oxydans H24
Subsystem of EMBL GEMs Gluconobacter oxydans H24, a genome-scale metabolic model of Gluconobacter oxydans H24. It holds 11 reactions and 5 genes.
The model file names no subsystems; reactions are grouped by the subsystem or pathway that their identifiers have in BiGG, VMH, KEGG or MetaCyc, so a group may be only a fragment of its pathway.

- H2O + Two linked disacharide pentapeptide and tripeptide murein units (uncrosslinked, middle of chain) -> D-Alanine + Two linked disacharide tetrapeptide and tripeptide murein units (uncrosslinked, middle of chain) in the periplasm. Murein D,D-carboxypeptidase (murein5p3p) (periplasm) (EC 3.4.16.4), encoded by WP_015072572.1 or WP_015073940.1.
- 2 Undecaprenyl-diphospho-N-acetylmuramoyl-(N-acetylglucosamine)-L-ala-D-glu-meso-2,6-diaminopimeloyl-D-ala-D-ala [cytosol] -> 2 H+ [cytosol] + 2 Undecaprenyl diphosphate [cytosol] + Two linked disacharide pentapeptide murein units (uncrosslinked, middle of chain) [periplasm]. Murein polymerizing transglycosylase, encoded by WP_015072702.1 or WP_015073815.1.
- Two linked disacharide pentapeptide murein units (uncrosslinked, middle of chain) -> D-Alanine + Two disacharide linked murein units, pentapeptide crosslinked tetrapeptide (A2pm->D-ala) (middle of chain) in the periplasm. Murein crosslinking transpeptidase 1A:(A2pm->D-ala) (periplasm), encoded by WP_015072216.1 or WP_015073815.1.
- H2O + Two disacharide linked murein units, pentapeptide crosslinked tetrapeptide (A2pm->D-ala) (middle of chain) -> D-Alanine + Two disacharide linked murein units, tetrapeptide corsslinked tetrapeptide (A2pm->D-ala) (middle of chain) in the periplasm. Murein D,D-carboxypeptidase (murein5px4p) (periplasm) (EC 3.4.16.4), encoded by WP_015072572.1 or WP_015073940.1.
- Two linked disacharide pentapeptide murein units (uncrosslinked, middle of chain) -> D-Alanyl-D-alanine + Two disacharide linked murein units, pentapeptide corsslinked tripeptide (A2pm->A2pm) (middle of chain) in the periplasm. Murein crosslinking transpeptidase 1B:(A2pm->A2pm) (periplasm), encoded by WP_015072216.1.
- H2O + Two disacharide linked murein units, pentapeptide corsslinked tripeptide (A2pm->A2pm) (middle of chain) -> D-Alanyl-D-alanine + Two disacharide linked murein units, tripeptide crosslinked tripeptide (A2pm->A2pm) (middle of chain) in the periplasm. Murein L,D-carboxypeptidase (murein5px3p) (periplasm) (EC 3.4.17.13), no gene assigned.
- H2O + Two linked disacharide pentapeptide murein units (uncrosslinked, middle of chain) -> D-Alanine + Two linked disacharide pentapeptide and tetrapeptide murein units (uncrosslinked, middle of chain) in the periplasm. Murein D,D-carboxypeptidase (murein5p5p) (periplasm) (EC 3.4.16.4), encoded by WP_015072572.1 or WP_015073940.1.
- H2O + Two linked disacharide pentapeptide and tetrapeptide murein units (uncrosslinked, middle of chain) -> D-Alanine + Two linked disacharide tetrapeptide murein units (uncrosslinked, middle of chain) in the periplasm. Murein D,D-carboxypeptidase (murein5p4p) (periplasm) (EC 3.4.16.4), encoded by WP_015072572.1 or WP_015073940.1.
- Undecaprenyl-diphospho-N-acetylmuramoyl-(N-acetylglucosamine)-L-ala-D-glu-meso-2,6-diaminopimeloyl-D-ala-D-ala [cytosol] + Two linked disacharide pentapeptide murein units (uncrosslinked, middle of chain) [periplasm] -> H+ [cytosol] + Undecaprenyl diphosphate [cytosol] + Three linked disacharide pentapeptide murein units (uncrosslinked, middle of chain) [periplasm]. Murein polymerizing transglycosylase 2 (three linked units), no gene assigned.
- Three linked disacharide pentapeptide murein units (uncrosslinked, middle of chain) -> 2 D-Alanine + Three disacharide linked murein units (pentapeptide crosslinked tetrapeptide (A2pm->D-ala) tetrapeptide corsslinked tetrapeptide (A2pm->D-ala)) (middle of chain) in the periplasm. Murein crosslinking transpeptidase 1A:(A2pm->D-ala) (periplasm), encoded by WP_015072216.1 or WP_015073815.1.
- H2O + Three disacharide linked murein units (pentapeptide crosslinked tetrapeptide (A2pm->D-ala) tetrapeptide corsslinked tetrapeptide (A2pm->D-ala)) (middle of chain) -> D-Alanine + Three disacharide linked murein units (tetrapeptide crosslinked tetrapeptide (A2pm->D-ala) & tetrapeptide corsslinked tetrapeptide (A2pm->D-ala)) (middle of chain) in the periplasm. Murein D,D-carboxypeptidase (murein5px4px4p) (periplasm) (EC 3.4.16.4), encoded by WP_015072572.1 or WP_015073940.1.

Genes: WP_015072216.1, WP_015073815.1, WP_015072572.1, WP_015073940.1, WP_015072702.1